L-histidine degradation into L-glutamate in Marinomonas posidonica IVIA-Po-181

Class: Amino-acid degradation. Proteins placed by automatic annotation (unreviewed entries).

Sub-pathway: N-formimidoyl-L-glutamate from L-histidine
Step 1 of 3: histidine ammonia-lyase (EC 4.3.1.3). Genes: hutH (Mar181_0410, F6CZ19)
  L-histidine = trans-urocanate + NH4(+) [RHEA:21232]
Step 2 of 3: urocanate hydratase (EC 4.2.1.49). Genes: hutU (Mar181_0409, F6CZ18)
  4-imidazolone-5-propanoate = trans-urocanate + H2O [RHEA:13101]
Step 3 of 3: imidazolonepropionase (EC 3.5.2.7). Genes: hutI (Mar181_0411, F6CZ20)
  4-imidazolone-5-propanoate + H2O = N-formimidoyl-L-glutamate [RHEA:23660]
